ARFRP1: predicted functional interactions
Reactome functional interaction network. Organism: Homo sapiens.

ARFRP1 has a predicted functional interaction (classifier score) with AP1G1 (0.92), AP1M1 (0.91), ARF4 (0.93), ARFGAP3 (0.88), ARHGAP22 (0.88), ARHGAP25 (0.88), COPA (0.88), COPB1 (0.88), SEC24B (0.93), TMED10 (0.89).